Glycogen biosynthesis in Lepisosteus oculatus

Class: Glycan biosynthesis. Proteins placed by automatic annotation (unreviewed entries).

Member: glycogen(starch) synthase (EC 2.4.1.11). Genes: ENSLOCG00000015387.1 (W5NE74)
  [(1->4)-alpha-D-glucosyl](n) + UDP-alpha-D-glucose = [(1->4)-alpha-D-glucosyl](n+1) + UDP + H(+) [RHEA:18549]
Member: UTP--glucose-1-phosphate uridylyltransferase (EC 2.7.7.9). Genes: ENSLOCG00000016059.1 (W5NGN0)
  alpha-D-glucose 1-phosphate + UTP + H(+) = UDP-alpha-D-glucose + diphosphate [RHEA:19889]
